A KEGG organism pathway
Organism: Petaurus breviceps papuanus (sugar glider) (Eukaryotes > Animals > Mammals > other Metatheria)
Derived from the reference map by orthology, which does not show that the pathway is active here.

Reaction sequence 1
Step 1: Palmitoyl-CoA => trans-Hexadec-2-enoyl-CoA. Palmitoyl-CoA + FAD <=> trans-Hexadec-2-enoyl-CoA + FADH2 (R01279, EC 1.3.3.6, 1.3.8.7, 1.3.8.8, 1.3.8.9). Catalysed by acyl-CoA oxidase: ACOX3 (138147983), ACOX1 (138152494); acyl-CoA dehydrogenase: ACADM (138172447); long-chain-acyl-CoA dehydrogenase: ACADL (138151675); very long chain acyl-CoA dehydrogenase: ACADVL (138142160), 138157913.
Step 2: trans-Hexadec-2-enoyl-CoA <=> (S)-3-Hydroxyhexadecanoyl-CoA. (S)-3-Hydroxyhexadecanoyl-CoA <=> trans-Hexadec-2-enoyl-CoA + H2O (R04738, EC 4.2.1.17). Catalysed by enoyl-CoA hydratase: ECHS1 (138148525); enoyl-CoA hydratase / 3-hydroxyacyl-CoA dehydrogenase / 3,2-trans-enoyl-CoA isomerase: EHHADH (138162310); enoyl-CoA hydratase / long-chain 3-hydroxyacyl-CoA dehydrogenase: HADHA (138149109), 138151200.
Step 3: (S)-3-Hydroxyhexadecanoyl-CoA <=> 3-Oxopalmitoyl-CoA. (S)-3-Hydroxyhexadecanoyl-CoA + NAD+ <=> 3-Oxopalmitoyl-CoA + NADH + H+ (R04737, EC 1.1.1.211, 1.1.1.35). Catalysed by 3-hydroxyacyl-CoA dehydrogenase: HADH (138166399); enoyl-CoA hydratase / 3-hydroxyacyl-CoA dehydrogenase / 3,2-trans-enoyl-CoA isomerase: EHHADH; enoyl-CoA hydratase / long-chain 3-hydroxyacyl-CoA dehydrogenase: HADHA, 138151200.
Step 4: 3-Oxopalmitoyl-CoA <=> Tetradecanoyl-CoA + Acetyl-CoA. Tetradecanoyl-CoA + Acetyl-CoA <=> CoA + 3-Oxopalmitoyl-CoA (R03991, EC 2.3.1.16). Catalysed by acetyl-CoA acyltransferase 2: ACAA2 (138174150); acetyl-CoA acyltransferase: HADHB (138149110); acetyl-CoA acyltransferase 1: ACAA1 (138158272).
Step 5: Tetradecanoyl-CoA => trans-Tetradec-2-enoyl-CoA. Tetradecanoyl-CoA + FAD <=> trans-Tetradec-2-enoyl-CoA + FADH2 (R03990, EC 1.3.3.6, 1.3.8.7, 1.3.8.8, 1.3.8.9). Catalysed by acyl-CoA oxidase: ACOX3, ACOX1; acyl-CoA dehydrogenase: ACADM; long-chain-acyl-CoA dehydrogenase: ACADL; very long chain acyl-CoA dehydrogenase: ACADVL, 138157913.
Step 6: trans-Tetradec-2-enoyl-CoA <=> (S)-3-Hydroxytetradecanoyl-CoA. (S)-3-Hydroxytetradecanoyl-CoA <=> trans-Tetradec-2-enoyl-CoA + H2O (R04740, EC 4.2.1.17). Catalysed by enoyl-CoA hydratase: ECHS1; enoyl-CoA hydratase / 3-hydroxyacyl-CoA dehydrogenase / 3,2-trans-enoyl-CoA isomerase: EHHADH; enoyl-CoA hydratase / long-chain 3-hydroxyacyl-CoA dehydrogenase: HADHA, 138151200.
Step 7: (S)-3-Hydroxytetradecanoyl-CoA <=> 3-Oxotetradecanoyl-CoA. (S)-3-Hydroxytetradecanoyl-CoA + NAD+ <=> 3-Oxotetradecanoyl-CoA + NADH (R04739, EC 1.1.1.211, 1.1.1.35). Catalysed by 3-hydroxyacyl-CoA dehydrogenase: HADH; enoyl-CoA hydratase / 3-hydroxyacyl-CoA dehydrogenase / 3,2-trans-enoyl-CoA isomerase: EHHADH; enoyl-CoA hydratase / long-chain 3-hydroxyacyl-CoA dehydrogenase: HADHA, 138151200.
Step 8: 3-Oxotetradecanoyl-CoA <=> Lauroyl-CoA + Acetyl-CoA. Lauroyl-CoA + Acetyl-CoA <=> CoA + 3-Oxotetradecanoyl-CoA (R03858, EC 2.3.1.16). Catalysed by acetyl-CoA acyltransferase 2: ACAA2; acetyl-CoA acyltransferase: HADHB; acetyl-CoA acyltransferase 1: ACAA1.
Step 9: Lauroyl-CoA => 2-trans-Dodecenoyl-CoA. Lauroyl-CoA + FAD <=> 2-trans-Dodecenoyl-CoA + FADH2 (R03857, EC 1.3.3.6, 1.3.8.7, 1.3.8.8). Catalysed by acyl-CoA oxidase: ACOX3, ACOX1; acyl-CoA dehydrogenase: ACADM; long-chain-acyl-CoA dehydrogenase: ACADL.
Step 10: 2-trans-Dodecenoyl-CoA <=> (S)-3-Hydroxydodecanoyl-CoA. (S)-3-Hydroxydodecanoyl-CoA <=> 2-trans-Dodecenoyl-CoA + H2O (R04170, EC 4.2.1.17). Catalysed by enoyl-CoA hydratase: ECHS1; enoyl-CoA hydratase / 3-hydroxyacyl-CoA dehydrogenase / 3,2-trans-enoyl-CoA isomerase: EHHADH; enoyl-CoA hydratase / long-chain 3-hydroxyacyl-CoA dehydrogenase: HADHA, 138151200.
Step 11: (S)-3-Hydroxydodecanoyl-CoA <=> 3-Oxododecanoyl-CoA. (S)-3-Hydroxydodecanoyl-CoA + NAD+ <=> 3-Oxododecanoyl-CoA + NADH + H+ (R04741, EC 1.1.1.211, 1.1.1.35). Catalysed by 3-hydroxyacyl-CoA dehydrogenase: HADH; enoyl-CoA hydratase / 3-hydroxyacyl-CoA dehydrogenase / 3,2-trans-enoyl-CoA isomerase: EHHADH; enoyl-CoA hydratase / long-chain 3-hydroxyacyl-CoA dehydrogenase: HADHA, 138151200.
Step 12: 3-Oxododecanoyl-CoA <=> Decanoyl-CoA + Acetyl-CoA. Decanoyl-CoA + Acetyl-CoA <=> CoA + 3-Oxododecanoyl-CoA (R04742, EC 2.3.1.16). Catalysed by acetyl-CoA acyltransferase 2: ACAA2; acetyl-CoA acyltransferase: HADHB; acetyl-CoA acyltransferase 1: ACAA1.
Step 13: Decanoyl-CoA => trans-Dec-2-enoyl-CoA. Decanoyl-CoA + FAD <=> trans-Dec-2-enoyl-CoA + FADH2 (R04754, EC 1.3.3.6, 1.3.8.7, 1.3.8.8). Catalysed by acyl-CoA oxidase: ACOX3, ACOX1; acyl-CoA dehydrogenase: ACADM; long-chain-acyl-CoA dehydrogenase: ACADL.
Step 14: trans-Dec-2-enoyl-CoA <=> (S)-Hydroxydecanoyl-CoA. (S)-Hydroxydecanoyl-CoA <=> trans-Dec-2-enoyl-CoA + H2O (R04744, EC 4.2.1.17). Catalysed by enoyl-CoA hydratase: ECHS1; enoyl-CoA hydratase / 3-hydroxyacyl-CoA dehydrogenase / 3,2-trans-enoyl-CoA isomerase: EHHADH; enoyl-CoA hydratase / long-chain 3-hydroxyacyl-CoA dehydrogenase: HADHA, 138151200.
Step 15: (S)-Hydroxydecanoyl-CoA <=> 3-Oxodecanoyl-CoA. (S)-Hydroxydecanoyl-CoA + NAD+ <=> 3-Oxodecanoyl-CoA + NADH + H+ (R04743, EC 1.1.1.211, 1.1.1.35). Catalysed by 3-hydroxyacyl-CoA dehydrogenase: HADH; enoyl-CoA hydratase / 3-hydroxyacyl-CoA dehydrogenase / 3,2-trans-enoyl-CoA isomerase: EHHADH; enoyl-CoA hydratase / long-chain 3-hydroxyacyl-CoA dehydrogenase: HADHA, 138151200.
Step 16: 3-Oxodecanoyl-CoA <=> Octanoyl-CoA + Acetyl-CoA. Octanoyl-CoA + Acetyl-CoA <=> CoA + 3-Oxodecanoyl-CoA (R03778, EC 2.3.1.16). Catalysed by acetyl-CoA acyltransferase 2: ACAA2; acetyl-CoA acyltransferase: HADHB; acetyl-CoA acyltransferase 1: ACAA1.
Step 17: Octanoyl-CoA => trans-Oct-2-enoyl-CoA. Octanoyl-CoA + FAD <=> trans-Oct-2-enoyl-CoA + FADH2 (R03777, EC 1.3.3.6, 1.3.8.7, 1.3.8.8). Catalysed by acyl-CoA oxidase: ACOX3, ACOX1; acyl-CoA dehydrogenase: ACADM; long-chain-acyl-CoA dehydrogenase: ACADL.
Step 18: trans-Oct-2-enoyl-CoA <=> (S)-3-Hydroxyoctanoyl-CoA. (S)-3-Hydroxyoctanoyl-CoA <=> trans-Oct-2-enoyl-CoA + H2O (R04746, EC 4.2.1.17). Catalysed by enoyl-CoA hydratase: ECHS1; enoyl-CoA hydratase / 3-hydroxyacyl-CoA dehydrogenase / 3,2-trans-enoyl-CoA isomerase: EHHADH; enoyl-CoA hydratase / long-chain 3-hydroxyacyl-CoA dehydrogenase: HADHA, 138151200.
Step 19: (S)-3-Hydroxyoctanoyl-CoA <=> 3-Oxooctanoyl-CoA. (S)-3-Hydroxyoctanoyl-CoA + NAD+ <=> 3-Oxooctanoyl-CoA + NADH + H+ (R04745, EC 1.1.1.211, 1.1.1.35). Catalysed by 3-hydroxyacyl-CoA dehydrogenase: HADH; enoyl-CoA hydratase / 3-hydroxyacyl-CoA dehydrogenase / 3,2-trans-enoyl-CoA isomerase: EHHADH; enoyl-CoA hydratase / long-chain 3-hydroxyacyl-CoA dehydrogenase: HADHA, 138151200.
Step 20: 3-Oxooctanoyl-CoA <=> Hexanoyl-CoA + Acetyl-CoA. Hexanoyl-CoA + Acetyl-CoA <=> CoA + 3-Oxooctanoyl-CoA (R04747, EC 2.3.1.16). Catalysed by acetyl-CoA acyltransferase 2: ACAA2; acetyl-CoA acyltransferase: HADHB; acetyl-CoA acyltransferase 1: ACAA1.
Step 21: Hexanoyl-CoA => trans-Hex-2-enoyl-CoA. Hexanoyl-CoA + FAD <=> trans-Hex-2-enoyl-CoA + FADH2 (R04751, EC 1.3.3.6, 1.3.8.1, 1.3.8.5, 1.3.8.7, 1.3.8.8). Catalysed by acyl-CoA oxidase: ACOX3, ACOX1; butyryl-CoA dehydrogenase: ACADS (138156509); acyl-CoA dehydrogenase: ACADM; long-chain-acyl-CoA dehydrogenase: ACADL; short-chain 2-methylacyl-CoA dehydrogenase: ACADSB (138169578).
Step 22: trans-Hex-2-enoyl-CoA <=> (S)-Hydroxyhexanoyl-CoA. (S)-Hydroxyhexanoyl-CoA <=> trans-Hex-2-enoyl-CoA + H2O (R04749, EC 4.2.1.17). Catalysed by enoyl-CoA hydratase: ECHS1; enoyl-CoA hydratase / 3-hydroxyacyl-CoA dehydrogenase / 3,2-trans-enoyl-CoA isomerase: EHHADH; enoyl-CoA hydratase / long-chain 3-hydroxyacyl-CoA dehydrogenase: HADHA, 138151200.
Step 23: (S)-Hydroxyhexanoyl-CoA <=> 3-Oxohexanoyl-CoA. (S)-Hydroxyhexanoyl-CoA + NAD+ <=> 3-Oxohexanoyl-CoA + NADH + H+ (R04748, EC 1.1.1.211, 1.1.1.35). Catalysed by 3-hydroxyacyl-CoA dehydrogenase: HADH; enoyl-CoA hydratase / 3-hydroxyacyl-CoA dehydrogenase / 3,2-trans-enoyl-CoA isomerase: EHHADH; enoyl-CoA hydratase / long-chain 3-hydroxyacyl-CoA dehydrogenase: HADHA, 138151200.
Step 24: 3-Oxohexanoyl-CoA <=> Butanoyl-CoA + Acetyl-CoA. Acetyl-CoA + Butanoyl-CoA <=> CoA + 3-Oxohexanoyl-CoA (R01177, EC 2.3.1.16, 2.3.1.9). Catalysed by acetyl-CoA C-acetyltransferase: ACAT2 (138147789), ACAT1 (138155319); acetyl-CoA acyltransferase 2: ACAA2; acetyl-CoA acyltransferase: HADHB; acetyl-CoA acyltransferase 1: ACAA1.
Step 25: Butanoyl-CoA => Crotonoyl-CoA. Butanoyl-CoA + FAD <=> FADH2 + Crotonoyl-CoA (R01175, EC 1.3.3.6, 1.3.8.1, 1.3.8.7). Catalysed by acyl-CoA oxidase: ACOX3, ACOX1; butyryl-CoA dehydrogenase: ACADS; acyl-CoA dehydrogenase: ACADM; short-chain 2-methylacyl-CoA dehydrogenase: ACADSB.
Step 26: Crotonoyl-CoA <=> (S)-3-Hydroxybutanoyl-CoA. (S)-3-Hydroxybutanoyl-CoA <=> Crotonoyl-CoA + H2O (R03026, EC 4.2.1.17). Catalysed by enoyl-CoA hydratase: ECHS1; enoyl-CoA hydratase / 3-hydroxyacyl-CoA dehydrogenase / 3,2-trans-enoyl-CoA isomerase: EHHADH; enoyl-CoA hydratase / long-chain 3-hydroxyacyl-CoA dehydrogenase: HADHA, 138151200.
Step 27: (S)-3-Hydroxybutanoyl-CoA <=> Acetoacetyl-CoA. (S)-3-Hydroxybutanoyl-CoA + NAD+ <=> Acetoacetyl-CoA + NADH + H+ (R01975, EC 1.1.1.35). Catalysed by 3-hydroxyacyl-CoA dehydrogenase: HADH; enoyl-CoA hydratase / 3-hydroxyacyl-CoA dehydrogenase / 3,2-trans-enoyl-CoA isomerase: EHHADH.
Step 28: Acetoacetyl-CoA <=> Acetyl-CoA. 2 Acetyl-CoA <=> CoA + Acetoacetyl-CoA (R00238, EC 2.3.1.16, 2.3.1.9). Catalysed by acetyl-CoA C-acetyltransferase: ACAT2, ACAT1; acetyl-CoA acyltransferase 2: ACAA2; acetyl-CoA acyltransferase: HADHB; acetyl-CoA acyltransferase 1: ACAA1.

Further reactions
- Hexadecanoic acid <=> Palmitoyl-CoA. ATP + Hexadecanoic acid + CoA <=> AMP + Palmitoyl-CoA + Diphosphate (R01280, EC 6.2.1.3). Catalysed by long-chain-fatty-acid---CoA ligase: ACSL6 (138164209), ACSL1 (138167292), ACSL5 (138169486), ACSL4 (138170998), ACSL3 (138174330); long-chain-fatty-acid---CoA ligase: ACSBG1 (138148610), ACSBG2 (138157346), 138157527.
- L-Palmitoylcarnitine => Palmitoyl-CoA. Palmitoyl-CoA + L-Carnitine <=> CoA + L-Palmitoylcarnitine (R01923, EC 2.3.1.21). Catalysed by carnitine O-palmitoyltransferase 1, liver isoform: CPT1A (138144942); carnitine O-palmitoyltransferase 1, muscle isoform: 138176358; carnitine O-palmitoyltransferase 1, brain isoform: CPT1C (138173327).
- Glutaryl-CoA => Crotonoyl-CoA. Glutaryl-CoA + FAD <=> FADH2 + Crotonoyl-CoA + CO2 (R02487, EC 1.3.8.6). Catalysed by glutaryl-CoA dehydrogenase: GCDH (138157409).
- cis,cis-3,6-Dodecadienoyl-CoA <=> trans,cis-Lauro-2,6-dienoyl-CoA (R04756, EC 5.3.3.8). Catalysed by enoyl-CoA hydratase / 3-hydroxyacyl-CoA dehydrogenase / 3,2-trans-enoyl-CoA isomerase: EHHADH; Delta3-Delta2-enoyl-CoA isomerase: ECI1 (138142159).
- Primary alcohol <=> Aldehyde. Primary alcohol + NAD+ <=> Aldehyde + NADH + H+ (R00623, EC 1.1.1.1). Catalysed by S-(hydroxymethyl)glutathione dehydrogenase / alcohol dehydrogenase: 138165868.
- Aldehyde <=> Fatty acid. Aldehyde + NAD+ + H2O <=> Fatty acid + NADH + H+ (R00631, EC 1.2.1.3). Catalysed by aldehyde dehydrogenase (NAD+): ALDH2 (138156549), ALDH1B1 (138159168), ALDH3A2 (138162443), ALDH16A1 (138173336); aldehyde dehydrogenase family 9 member A1: ALDH9A1 (138166217); aldehyde dehydrogenase family 7 member A1: ALDH7A1 (138161340).
- Fatty acid => omega-Hydroxy fatty acid. Fatty acid + Oxygen + [Reduced NADPH---hemoprotein reductase] <=> omega-Hydroxy fatty acid + [Oxidized NADPH---hemoprotein reductase] + H2O (R01348, EC 1.14.14.80). Catalysed by long-chain fatty acid omega-monooxygenase: CYP2U1 (138166393).

Name of this pathway: Fatty acid degradation - Petaurus breviceps papuanus (sugar glider)
KEGG pathway pbrv00071
Class: Metabolism > Lipid metabolism

Modules complete in this genome
- beta-Oxidation, acyl-CoA synthesis (M00086)
- beta-Oxidation (M00087)
